TCA cycle (plant)

Organism: Oryza longistaminata
Source: Plant Reactome R-OLO-1119533; GO: tricarboxylic acid cycle (GO:0006099)

Inferred computationally, by protein orthology, from the curated rice pathway; names of forms and residue numbers follow that pathway's proteins.

Part of: Generation of precursor metabolites and energy

Steps in order, forming a cycle whose starting point here is arbitrary:

1. oxaloacetate + acetyl-CoA + H2O => citrate + CoA-SH
OA + Ac-CoA + H2O => CIT + CoA-SH
Takes place in: mitochondrial matrix
Catalysed by: CSY, obsolete citrate (Si)-synthase activity (EC 2.3.3.1)
Where:
  OA = oxaloacetate(2-)
  Ac-CoA = acetyl-CoA(4-)
  CIT = citrate(3-)
  CoA-SH = coenzyme A(4-)
  CSY = any of KN538806.1_FG050, KN540957.1_FG002
Follows, from another pathway: pyruvate + CoA-SH + NAD+ => acetyl-CoA + CO2 + NADH + H+ (in Mitochondrial pyruvate metabolism)
Followed by: step 2

2. citrate <=> isocitrate
CIT => ISCIT
Takes place in: mitochondrial matrix
Catalysed by: ACO, aconitate hydratase activity (EC 4.2.1.3)
Where:
  ISCIT = D-threo-isocitrate(3-)
  ACO = any of KN541834.1_FG002, KN538902.1_FG027
Followed by: step 3

3. isocitrate + NAD+ => 2-oxoglutarate + CO2 + NADH + H+
ISCIT + NAD+ => 2OG + CO2 + NADH + H+
Takes place in: mitochondrial matrix
Catalysed by: IDH (NAD) complex, isocitrate dehydrogenase (NAD+) activity (EC 1.1.1.41)
Where:
  2OG = 2-oxoglutarate(2-)
  IDH (NAD) complex = complex of KN540956.1_FG001, KN541148.1_FG004
Followed by: step 4

4. 2-oxoglutarate + coA-SH + NAD+ => succinyl-CoA + CO2 + NADH + H+
2OG + CoA-SH + NAD+ => SUCC-CoA + CO2 + NADH + H+
Takes place in: mitochondrial matrix
Catalysed by: OGDH complex, obsolete oxoglutarate dehydrogenase (NAD+) activity (EC 1.2.1.105)
Where:
  SUCC-CoA = succinyl-CoA(5-)
  OGDH complex = complex of KN538721.1_FG060, Ghost homologue of 2-oxoglutarate dehydrogenase E2 component putative, LPDE3-1 (LOC_OS01G22520.1) (AMDW01075951.1_FG002)
Followed by: step 5

5. succinyl-CoA + ADP + orthophosphate => succinate + ATP + CoA-SH
SUCC-CoA + ADP + Pi => SUCCA + ATP + CoA-SH
Takes place in: mitochondrial matrix
Catalysed by: SCS dimer, succinate-CoA ligase (ADP-forming) activity (EC 6.2.1.5)
Where:
  SUCCA = succinate(2-)
  SCS dimer = complex of KN538693.1_FG051, KN538903.1_FG001
Followed by: step 6

6. succinate + ubiquinone => fumarate + ubiquinol
SUCCA [mitochondrial matrix] + CoQ [mitochondrial inner membrane] => FUMA [mitochondrial matrix] + QH2 [mitochondrial inner membrane]
Catalysed by: SDH complex [mitochondrial inner membrane], succinate dehydrogenase (quinone) activity (EC 1.3.5.1)
Where:
  CoQ = coenzyme Q10
  FUMA = fumarate(2-)
  QH2 = ubiquinol
  SDH complex = complex of KN539281.1_FG005, Homologues of SDH2-1 (LOC_OS08G02640.1), KN539595.1_FG007, Ghost homologue of SDH4 (LOC_Os01g70980)
  Homologues of SDH2-1 (LOC_OS08G02640.1) = any of KN539625.1_FG001, AMDW01035388.1_FG001
Followed by: step 7

7. fumarate + H2O <=> malate
FUMA + H2O => MAL
Takes place in: mitochondrial matrix
Catalysed by: KN539057.1_FG004, fumarate hydratase activity (EC 4.2.1.2)
Where:
  MAL = (S)-malate(2-)
Followed by: step 8, step 9

8. malate + NAD+ <=> oxaloacetate + NADH + H+
MAL + NAD+ => OA + NADH + H+
Takes place in: mitochondrial matrix
Catalysed by: MDH, L-malate dehydrogenase (NAD+) activity (EC 1.1.1.37)
Where:
  MDH = any of KN538735.1_FG008, KN539521.1_FG001
Followed by: step 1

9. MAL [mitochondrial matrix]->PYR [mitochondrial matrix]
MAL + NAD+ => PYR + NADH + H+ + CO2
Takes place in: mitochondrial matrix
Catalysed by: Malate dehydrogenase (decarboxylating), malate dehydrogenase (decarboxylating) (NAD+) activity (EC 1.1.1.39)
Where:
  PYR = pyruvate
  Malate dehydrogenase (decarboxylating) = any of KN538760.1_FG055, KN539852.1_FG002

Participating genes (19): AMDW01035388.1_FG001, AMDW01075951.1_FG002, KN538693.1_FG051, KN538721.1_FG060, KN538735.1_FG008, KN538760.1_FG055, KN538806.1_FG050, KN538902.1_FG027, KN538903.1_FG001, KN539057.1_FG004, KN539281.1_FG005, KN539521.1_FG001, KN539595.1_FG007, KN539625.1_FG001, KN539852.1_FG002, KN540956.1_FG001, KN540957.1_FG002, KN541148.1_FG004, KN541834.1_FG002